Organism: Ceratocystis fimbriata CBS 114723. Proteins placed by automatic annotation (unreviewed entries).

Member: pyridoxal 5'-phosphate synthase (glutamine hydrolyzing) (EC 4.3.3.6). Genes: PDX1 (CFIMG_006611RA, A0A2C5WRA2)
  aldehydo-D-ribose 5-phosphate + D-glyceraldehyde 3-phosphate + L-glutamine = pyridoxal 5'-phosphate + L-glutamate + phosphate + 3 H2O + H(+) [RHEA:31507]

Pathway: pyridoxal 5'-phosphate biosynthesis (cofactor biosynthesis) in Ceratocystis fimbriata CBS 114723.
